Menaquinone biosynthesis in Streptomyces roseirectus

Class: Quinol/quinone metabolism. Proteins placed by automatic annotation (unreviewed entries).

Sub-pathway: menaquinol from 1,4-dihydroxy-2-naphthoate
Step 2 of 2: demethylmenaquinone methyltransferase (EC 2.1.1.163). Genes: menG (IAG44_16645, A0A7H0IDN5)
  a 2-demethylmenaquinol + S-adenosyl-L-methionine = a menaquinol + S-adenosyl-L-homocysteine + H(+) [RHEA:42640]

Not placed at a step:
Member: futalosine hydrolase (EC 3.2.2.26). Genes: mqnB (IAG44_22945, A0A7H0IGS4)
  futalosine + H2O = dehypoxanthine futalosine + hypoxanthine [RHEA:25904]
Member: aminodeoxyfutalosine synthase (EC 2.5.1.120). Genes: mqnE (IAG44_16745, A0A7H0IDQ5)
  3-[(1-carboxyvinyl)-oxy]benzoate + S-adenosyl-L-methionine + H2O = 6-amino-6-deoxyfutalosine + hydrogencarbonate + L-methionine + H(+) [RHEA:33075]
Member: cyclic dehypoxanthinyl futalosine synthase (EC 1.21.98.1). Genes: mqnC (IAG44_16655, A0A7H0IDN7)
  dehypoxanthine futalosine + S-adenosyl-L-methionine = cyclic dehypoxanthinylfutalosinate + 5'-deoxyadenosine + L-methionine + H(+) [RHEA:33083]
Member: 5,8-dihydroxy-2-naphthoate synthase (EC 4.1.99.29). Genes: mqnD (IAG44_22940, A0A7H0IGS3)
  cyclic dehypoxanthinylfutalosinate = 1,4-dihydroxy-6-naphthoate + dihydroxyacetone [RHEA:33087]
Member: chorismate dehydratase (EC 4.2.1.151). Genes: mqnA (IAG44_16670, A0A7H0IDP0)
  chorismate = 3-[(1-carboxyvinyl)-oxy]benzoate + H2O [RHEA:40051]
Other members. Genes: menC (IAG44_01890, A0A7H0I6C7)
